Regulon: Sme2.5_01404.1_g00006.1 targets (part 1 of 2)
Species: Solanum melongena
Database: PlantRegMap
Method: promoter scan with the factor's binding motif, no further support

Genes with the motif in their promoter (2165):
Sme2.5_00001.1_g00047.1, Sme2.5_00001.1_g00048.1, Sme2.5_00002.1_g00042.1, Sme2.5_00002.1_g00043.1, Sme2.5_00002.1_g00053.1, Sme2.5_00003.1_g00002.1, Sme2.5_00003.1_g00003.1, Sme2.5_00004.1_g00008.1, Sme2.5_00004.1_g00028.1, Sme2.5_00004.1_g00031.1, Sme2.5_00007.1_g00007.1, Sme2.5_00008.1_g00010.1, Sme2.5_00008.1_g00018.1, Sme2.5_00009.1_g00006.1, Sme2.5_00009.1_g00021.1, Sme2.5_00009.1_g00036.1, Sme2.5_00010.1_g00002.1, Sme2.5_00010.1_g00013.1, Sme2.5_00010.1_g00032.1, Sme2.5_00011.1_g00033.1, Sme2.5_00011.1_g00036.1, Sme2.5_00012.1_g00024.1, Sme2.5_00015.1_g00028.1, Sme2.5_00015.1_g00030.1, Sme2.5_00016.1_g00020.1,
Sme2.5_00016.1_g00025.1, Sme2.5_00017.1_g00004.1, Sme2.5_00017.1_g00020.1, Sme2.5_00023.1_g00021.1, Sme2.5_00025.1_g00003.1, Sme2.5_00025.1_g00013.1, Sme2.5_00025.1_g00021.1, Sme2.5_00025.1_g00022.1, Sme2.5_00026.1_g00002.1, Sme2.5_00026.1_g00019.1, Sme2.5_00027.1_g00005.1, Sme2.5_00027.1_g00019.1, Sme2.5_00028.1_g00003.1, Sme2.5_00028.1_g00015.1, Sme2.5_00028.1_g00016.1, Sme2.5_00028.1_g00021.1, Sme2.5_00028.1_g00028.1, Sme2.5_00029.1_g00004.1, Sme2.5_00029.1_g00006.1, Sme2.5_00029.1_g00033.1, Sme2.5_00034.1_g00020.1, Sme2.5_00040.1_g00021.1, Sme2.5_00041.1_g00021.1, Sme2.5_00043.1_g00025.1, Sme2.5_00045.1_g00006.1,
Sme2.5_00046.1_g00008.1, Sme2.5_00047.1_g00024.1, Sme2.5_00048.1_g00002.1, Sme2.5_00048.1_g00003.1, Sme2.5_00049.1_g00012.1, Sme2.5_00051.1_g00005.1, Sme2.5_00051.1_g00007.1, Sme2.5_00051.1_g00027.1, Sme2.5_00053.1_g00021.1, Sme2.5_00055.1_g00009.1, Sme2.5_00057.1_g00023.1, Sme2.5_00058.1_g00006.1, Sme2.5_00058.1_g00008.1, Sme2.5_00059.1_g00010.1, Sme2.5_00059.1_g00022.1, Sme2.5_00063.1_g00010.1, Sme2.5_00063.1_g00020.1, Sme2.5_00065.1_g00006.1, Sme2.5_00065.1_g00022.1, Sme2.5_00066.1_g00010.1, Sme2.5_00068.1_g00004.1, Sme2.5_00072.1_g00002.1, Sme2.5_00072.1_g00003.1, Sme2.5_00072.1_g00011.1, Sme2.5_00073.1_g00009.1,
Sme2.5_00077.1_g00010.1, Sme2.5_00077.1_g00022.1, Sme2.5_00078.1_g00010.1, Sme2.5_00079.1_g00006.1, Sme2.5_00079.1_g00014.1, Sme2.5_00081.1_g00003.1, Sme2.5_00081.1_g00018.1, Sme2.5_00085.1_g00004.1, Sme2.5_00086.1_g00001.1, Sme2.5_00087.1_g00001.1, Sme2.5_00087.1_g00025.1, Sme2.5_00087.1_g00026.1, Sme2.5_00088.1_g00010.1, Sme2.5_00092.1_g00005.1, Sme2.5_00095.1_g00002.1, Sme2.5_00095.1_g00016.1, Sme2.5_00096.1_g00016.1, Sme2.5_00098.1_g00004.1, Sme2.5_00100.1_g00023.1, Sme2.5_00101.1_g00003.1, Sme2.5_00102.1_g00016.1, Sme2.5_00103.1_g00021.1, Sme2.5_00105.1_g00017.1, Sme2.5_00105.1_g00026.1, Sme2.5_00106.1_g00018.1,
Sme2.5_00108.1_g00004.1, Sme2.5_00109.1_g00008.1, Sme2.5_00109.1_g00013.1, Sme2.5_00109.1_g00014.1, Sme2.5_00109.1_g00019.1, Sme2.5_00109.1_g00022.1, Sme2.5_00115.1_g00004.1, Sme2.5_00118.1_g00002.1, Sme2.5_00118.1_g00028.1, Sme2.5_00118.1_g00029.1, Sme2.5_00123.1_g00002.1, Sme2.5_00123.1_g00009.1, Sme2.5_00124.1_g00007.1, Sme2.5_00124.1_g00010.1, Sme2.5_00125.1_g00008.1, Sme2.5_00125.1_g00012.1, Sme2.5_00126.1_g00029.1, Sme2.5_00127.1_g00023.1, Sme2.5_00130.1_g00023.1, Sme2.5_00131.1_g00012.1, Sme2.5_00132.1_g00002.1, Sme2.5_00133.1_g00001.1, Sme2.5_00133.1_g00005.1, Sme2.5_00134.1_g00003.1, Sme2.5_00135.1_g00006.1,
Sme2.5_00137.1_g00004.1, Sme2.5_00139.1_g00018.1, Sme2.5_00140.1_g00019.1, Sme2.5_00141.1_g00019.1, Sme2.5_00149.1_g00006.1, Sme2.5_00149.1_g00007.1, Sme2.5_00149.1_g00014.1, Sme2.5_00151.1_g00008.1, Sme2.5_00154.1_g00017.1, Sme2.5_00155.1_g00017.1, Sme2.5_00157.1_g00020.1, Sme2.5_00157.1_g00021.1, Sme2.5_00159.1_g00006.1, Sme2.5_00161.1_g00027.1, Sme2.5_00162.1_g00003.1, Sme2.5_00162.1_g00010.1, Sme2.5_00162.1_g00015.1, Sme2.5_00163.1_g00002.1, Sme2.5_00164.1_g00009.1, Sme2.5_00164.1_g00016.1, Sme2.5_00165.1_g00002.1, Sme2.5_00168.1_g00011.1, Sme2.5_00169.1_g00005.1, Sme2.5_00176.1_g00004.1, Sme2.5_00176.1_g00005.1,
Sme2.5_00176.1_g00006.1, Sme2.5_00179.1_g00026.1, Sme2.5_00180.1_g00001.1, Sme2.5_00180.1_g00008.1, Sme2.5_00182.1_g00007.1, Sme2.5_00186.1_g00010.1, Sme2.5_00186.1_g00012.1, Sme2.5_00186.1_g00013.1, Sme2.5_00189.1_g00007.1, Sme2.5_00191.1_g00001.1, Sme2.5_00191.1_g00009.1, Sme2.5_00192.1_g00010.1, Sme2.5_00193.1_g00018.1, Sme2.5_00193.1_g00021.1, Sme2.5_00193.1_g00022.1, Sme2.5_00200.1_g00012.1, Sme2.5_00204.1_g00019.1, Sme2.5_00206.1_g00012.1, Sme2.5_00206.1_g00013.1, Sme2.5_00209.1_g00001.1, Sme2.5_00213.1_g00012.1, Sme2.5_00219.1_g00010.1, Sme2.5_00220.1_g00010.1, Sme2.5_00222.1_g00020.1, Sme2.5_00223.1_g00015.1,
Sme2.5_00225.1_g00007.1, Sme2.5_00225.1_g00025.1, Sme2.5_00228.1_g00011.1, Sme2.5_00228.1_g00012.1, Sme2.5_00230.1_g00015.1, Sme2.5_00230.1_g00020.1, Sme2.5_00233.1_g00011.1, Sme2.5_00234.1_g00001.1, Sme2.5_00234.1_g00009.1, Sme2.5_00236.1_g00015.1, Sme2.5_00236.1_g00022.1, Sme2.5_00239.1_g00015.1, Sme2.5_00244.1_g00010.1, Sme2.5_00245.1_g00024.1, Sme2.5_00247.1_g00021.1, Sme2.5_00248.1_g00011.1, Sme2.5_00251.1_g00010.1, Sme2.5_00253.1_g00011.1, Sme2.5_00264.1_g00006.1, Sme2.5_00265.1_g00001.1, Sme2.5_00267.1_g00011.1, Sme2.5_00268.1_g00013.1, Sme2.5_00269.1_g00012.1, Sme2.5_00270.1_g00017.1, Sme2.5_00271.1_g00003.1,
Sme2.5_00272.1_g00006.1, Sme2.5_00280.1_g00017.1, Sme2.5_00281.1_g00013.1, Sme2.5_00283.1_g00012.1, Sme2.5_00287.1_g00003.1, Sme2.5_00291.1_g00004.1, Sme2.5_00294.1_g00001.1, Sme2.5_00298.1_g00014.1, Sme2.5_00300.1_g00005.1, Sme2.5_00301.1_g00008.1, Sme2.5_00303.1_g00017.1, Sme2.5_00305.1_g00002.1, Sme2.5_00305.1_g00003.1, Sme2.5_00307.1_g00006.1, Sme2.5_00307.1_g00016.1, Sme2.5_00309.1_g00003.1, Sme2.5_00314.1_g00004.1, Sme2.5_00319.1_g00012.1, Sme2.5_00319.1_g00015.1, Sme2.5_00320.1_g00001.1, Sme2.5_00328.1_g00016.1, Sme2.5_00330.1_g00013.1, Sme2.5_00330.1_g00016.1, Sme2.5_00331.1_g00007.1, Sme2.5_00332.1_g00017.1,
Sme2.5_00336.1_g00004.1, Sme2.5_00340.1_g00001.1, Sme2.5_00341.1_g00008.1, Sme2.5_00341.1_g00009.1, Sme2.5_00344.1_g00004.1, Sme2.5_00345.1_g00005.1, Sme2.5_00345.1_g00014.1, Sme2.5_00345.1_g00018.1, Sme2.5_00346.1_g00020.1, Sme2.5_00348.1_g00004.1, Sme2.5_00351.1_g00011.1, Sme2.5_00352.1_g00007.1, Sme2.5_00355.1_g00007.1, Sme2.5_00358.1_g00009.1, Sme2.5_00360.1_g00010.1, Sme2.5_00363.1_g00007.1, Sme2.5_00364.1_g00005.1, Sme2.5_00364.1_g00006.1, Sme2.5_00367.1_g00010.1, Sme2.5_00370.1_g00010.1, Sme2.5_00371.1_g00009.1, Sme2.5_00371.1_g00013.1, Sme2.5_00374.1_g00010.1, Sme2.5_00376.1_g00020.1, Sme2.5_00378.1_g00017.1,
Sme2.5_00378.1_g00018.1, Sme2.5_00378.1_g00024.1, Sme2.5_00381.1_g00001.1, Sme2.5_00382.1_g00013.1, Sme2.5_00382.1_g00014.1, Sme2.5_00382.1_g00019.1, Sme2.5_00382.1_g00022.1, Sme2.5_00383.1_g00006.1, Sme2.5_00388.1_g00001.1, Sme2.5_00390.1_g00008.1, Sme2.5_00396.1_g00011.1, Sme2.5_00396.1_g00017.1, Sme2.5_00397.1_g00005.1, Sme2.5_00401.1_g00010.1, Sme2.5_00405.1_g00009.1, Sme2.5_00406.1_g00004.1, Sme2.5_00406.1_g00013.1, Sme2.5_00407.1_g00018.1, Sme2.5_00408.1_g00011.1, Sme2.5_00411.1_g00001.1, Sme2.5_00411.1_g00009.1, Sme2.5_00413.1_g00003.1, Sme2.5_00413.1_g00010.1, Sme2.5_00415.1_g00005.1, Sme2.5_00417.1_g00005.1,
Sme2.5_00418.1_g00004.1, Sme2.5_00419.1_g00003.1, Sme2.5_00421.1_g00001.1, Sme2.5_00424.1_g00002.1, Sme2.5_00424.1_g00003.1, Sme2.5_00429.1_g00023.1, Sme2.5_00434.1_g00005.1, Sme2.5_00435.1_g00002.1, Sme2.5_00437.1_g00005.1, Sme2.5_00440.1_g00005.1, Sme2.5_00440.1_g00013.1, Sme2.5_00441.1_g00015.1, Sme2.5_00448.1_g00002.1, Sme2.5_00450.1_g00010.1, Sme2.5_00454.1_g00012.1, Sme2.5_00455.1_g00014.1, Sme2.5_00456.1_g00002.1, Sme2.5_00456.1_g00005.1, Sme2.5_00457.1_g00006.1, Sme2.5_00458.1_g00013.1, Sme2.5_00460.1_g00013.1, Sme2.5_00461.1_g00011.1, Sme2.5_00466.1_g00009.1, Sme2.5_00470.1_g00008.1, Sme2.5_00474.1_g00001.1,
Sme2.5_00476.1_g00001.1, Sme2.5_00479.1_g00004.1, Sme2.5_00483.1_g00003.1, Sme2.5_00486.1_g00002.1, Sme2.5_00488.1_g00007.1, Sme2.5_00488.1_g00019.1, Sme2.5_00489.1_g00006.1, Sme2.5_00498.1_g00004.1, Sme2.5_00499.1_g00019.1, Sme2.5_00503.1_g00009.1, Sme2.5_00505.1_g00010.1, Sme2.5_00510.1_g00017.1, Sme2.5_00511.1_g00006.1, Sme2.5_00512.1_g00006.1, Sme2.5_00512.1_g00007.1, Sme2.5_00513.1_g00009.1, Sme2.5_00515.1_g00002.1, Sme2.5_00515.1_g00012.1, Sme2.5_00516.1_g00006.1, Sme2.5_00516.1_g00012.1, Sme2.5_00517.1_g00002.1, Sme2.5_00517.1_g00004.1, Sme2.5_00522.1_g00018.1, Sme2.5_00523.1_g00011.1, Sme2.5_00528.1_g00004.1,
Sme2.5_00529.1_g00023.1, Sme2.5_00529.1_g00024.1, Sme2.5_00530.1_g00009.1, Sme2.5_00530.1_g00010.1, Sme2.5_00533.1_g00002.1, Sme2.5_00533.1_g00007.1, Sme2.5_00534.1_g00003.1, Sme2.5_00534.1_g00015.1, Sme2.5_00535.1_g00008.1, Sme2.5_00542.1_g00001.1, Sme2.5_00543.1_g00007.1, Sme2.5_00547.1_g00004.1, Sme2.5_00548.1_g00004.1, Sme2.5_00553.1_g00004.1, Sme2.5_00556.1_g00003.1, Sme2.5_00558.1_g00007.1, Sme2.5_00558.1_g00013.1, Sme2.5_00562.1_g00023.1, Sme2.5_00563.1_g00006.1, Sme2.5_00563.1_g00014.1, Sme2.5_00566.1_g00002.1, Sme2.5_00574.1_g00011.1, Sme2.5_00581.1_g00010.1, Sme2.5_00583.1_g00003.1, Sme2.5_00587.1_g00013.1,
Sme2.5_00589.1_g00011.1, Sme2.5_00593.1_g00014.1, Sme2.5_00596.1_g00001.1, Sme2.5_00596.1_g00002.1, Sme2.5_00597.1_g00002.1, Sme2.5_00600.1_g00017.1, Sme2.5_00601.1_g00015.1, Sme2.5_00601.1_g00017.1, Sme2.5_00604.1_g00009.1, Sme2.5_00606.1_g00006.1, Sme2.5_00609.1_g00005.1, Sme2.5_00612.1_g00004.1, Sme2.5_00612.1_g00008.1, Sme2.5_00612.1_g00010.1, Sme2.5_00614.1_g00008.1, Sme2.5_00616.1_g00002.1, Sme2.5_00616.1_g00005.1, Sme2.5_00619.1_g00013.1, Sme2.5_00621.1_g00006.1, Sme2.5_00622.1_g00008.1, Sme2.5_00623.1_g00022.1, Sme2.5_00625.1_g00013.1, Sme2.5_00628.1_g00006.1, Sme2.5_00630.1_g00006.1, Sme2.5_00631.1_g00012.1,
Sme2.5_00638.1_g00002.1, Sme2.5_00638.1_g00004.1, Sme2.5_00640.1_g00007.1, Sme2.5_00645.1_g00004.1, Sme2.5_00646.1_g00004.1, Sme2.5_00646.1_g00010.1, Sme2.5_00651.1_g00005.1, Sme2.5_00651.1_g00011.1, Sme2.5_00651.1_g00013.1, Sme2.5_00653.1_g00015.1, Sme2.5_00653.1_g00016.1, Sme2.5_00662.1_g00007.1, Sme2.5_00664.1_g00014.1, Sme2.5_00664.1_g00024.1, Sme2.5_00667.1_g00001.1, Sme2.5_00673.1_g00004.1, Sme2.5_00674.1_g00003.1, Sme2.5_00674.1_g00013.1, Sme2.5_00677.1_g00007.1, Sme2.5_00677.1_g00013.1, Sme2.5_00677.1_g00015.1, Sme2.5_00682.1_g00004.1, Sme2.5_00685.1_g00003.1, Sme2.5_00688.1_g00010.1, Sme2.5_00690.1_g00019.1,
Sme2.5_00694.1_g00004.1, Sme2.5_00695.1_g00005.1, Sme2.5_00696.1_g00010.1, Sme2.5_00696.1_g00013.1, Sme2.5_00698.1_g00002.1, Sme2.5_00698.1_g00004.1, Sme2.5_00699.1_g00003.1, Sme2.5_00702.1_g00014.1, Sme2.5_00703.1_g00003.1, Sme2.5_00703.1_g00005.1, Sme2.5_00703.1_g00007.1, Sme2.5_00704.1_g00002.1, Sme2.5_00709.1_g00019.1, Sme2.5_00713.1_g00001.1, Sme2.5_00714.1_g00009.1, Sme2.5_00715.1_g00003.1, Sme2.5_00716.1_g00007.1, Sme2.5_00722.1_g00001.1, Sme2.5_00723.1_g00013.1, Sme2.5_00725.1_g00009.1, Sme2.5_00726.1_g00005.1, Sme2.5_00730.1_g00008.1, Sme2.5_00734.1_g00009.1, Sme2.5_00737.1_g00003.1, Sme2.5_00737.1_g00005.1,
Sme2.5_00737.1_g00013.1, Sme2.5_00746.1_g00012.1, Sme2.5_00748.1_g00004.1, Sme2.5_00751.1_g00003.1, Sme2.5_00752.1_g00003.1, Sme2.5_00754.1_g00016.1, Sme2.5_00754.1_g00019.1, Sme2.5_00758.1_g00015.1, Sme2.5_00759.1_g00014.1, Sme2.5_00762.1_g00003.1, Sme2.5_00762.1_g00004.1, Sme2.5_00764.1_g00003.1, Sme2.5_00766.1_g00006.1, Sme2.5_00770.1_g00005.1, Sme2.5_00771.1_g00009.1, Sme2.5_00776.1_g00012.1, Sme2.5_00776.1_g00013.1, Sme2.5_00782.1_g00007.1, Sme2.5_00782.1_g00011.1, Sme2.5_00782.1_g00014.1, Sme2.5_00782.1_g00017.1, Sme2.5_00784.1_g00005.1, Sme2.5_00784.1_g00006.1, Sme2.5_00786.1_g00003.1, Sme2.5_00786.1_g00008.1,
Sme2.5_00789.1_g00009.1, Sme2.5_00789.1_g00014.1, Sme2.5_00794.1_g00010.1, Sme2.5_00796.1_g00009.1, Sme2.5_00799.1_g00003.1, Sme2.5_00799.1_g00014.1, Sme2.5_00803.1_g00006.1, Sme2.5_00803.1_g00012.1, Sme2.5_00804.1_g00014.1, Sme2.5_00805.1_g00003.1, Sme2.5_00806.1_g00002.1, Sme2.5_00818.1_g00010.1, Sme2.5_00818.1_g00016.1, Sme2.5_00821.1_g00003.1, Sme2.5_00823.1_g00004.1, Sme2.5_00823.1_g00005.1, Sme2.5_00823.1_g00012.1, Sme2.5_00838.1_g00010.1, Sme2.5_00839.1_g00002.1, Sme2.5_00851.1_g00009.1, Sme2.5_00852.1_g00002.1, Sme2.5_00852.1_g00003.1, Sme2.5_00852.1_g00009.1, Sme2.5_00857.1_g00009.1, Sme2.5_00858.1_g00003.1,
Sme2.5_00865.1_g00002.1, Sme2.5_00866.1_g00002.1, Sme2.5_00866.1_g00017.1, Sme2.5_00875.1_g00006.1, Sme2.5_00875.1_g00007.1, Sme2.5_00880.1_g00005.1, Sme2.5_00886.1_g00011.1, Sme2.5_00892.1_g00001.1, Sme2.5_00899.1_g00006.1, Sme2.5_00900.1_g00005.1, Sme2.5_00902.1_g00010.1, Sme2.5_00903.1_g00001.1, Sme2.5_00904.1_g00009.1, Sme2.5_00904.1_g00010.1, Sme2.5_00907.1_g00006.1, Sme2.5_00908.1_g00002.1, Sme2.5_00911.1_g00007.1, Sme2.5_00917.1_g00005.1, Sme2.5_00919.1_g00006.1, Sme2.5_00919.1_g00009.1, Sme2.5_00922.1_g00003.1, Sme2.5_00930.1_g00001.1, Sme2.5_00930.1_g00004.1, Sme2.5_00947.1_g00002.1, Sme2.5_00949.1_g00002.1,
Sme2.5_00949.1_g00006.1, Sme2.5_00950.1_g00011.1, Sme2.5_00953.1_g00007.1, Sme2.5_00957.1_g00001.1, Sme2.5_00958.1_g00003.1, Sme2.5_00961.1_g00010.1, Sme2.5_00968.1_g00005.1, Sme2.5_00970.1_g00001.1, Sme2.5_00970.1_g00006.1, Sme2.5_00970.1_g00009.1, Sme2.5_00970.1_g00011.1, Sme2.5_00975.1_g00003.1, Sme2.5_00975.1_g00005.1, Sme2.5_00979.1_g00010.1, Sme2.5_00985.1_g00002.1, Sme2.5_00987.1_g00005.1, Sme2.5_00987.1_g00006.1, Sme2.5_00998.1_g00003.1, Sme2.5_01004.1_g00001.1, Sme2.5_01004.1_g00002.1, Sme2.5_01011.1_g00002.1, Sme2.5_01011.1_g00009.1, Sme2.5_01014.1_g00011.1, Sme2.5_01014.1_g00012.1, Sme2.5_01015.1_g00009.1,
Sme2.5_01016.1_g00004.1, Sme2.5_01027.1_g00008.1, Sme2.5_01030.1_g00010.1, Sme2.5_01031.1_g00012.1, Sme2.5_01032.1_g00005.1, Sme2.5_01034.1_g00006.1, Sme2.5_01039.1_g00005.1, Sme2.5_01044.1_g00007.1, Sme2.5_01048.1_g00006.1, Sme2.5_01048.1_g00008.1, Sme2.5_01049.1_g00004.1, Sme2.5_01053.1_g00004.1, Sme2.5_01054.1_g00017.1, Sme2.5_01054.1_g00018.1, Sme2.5_01055.1_g00006.1, Sme2.5_01056.1_g00002.1, Sme2.5_01057.1_g00008.1, Sme2.5_01058.1_g00002.1, Sme2.5_01059.1_g00013.1, Sme2.5_01061.1_g00007.1, Sme2.5_01065.1_g00005.1, Sme2.5_01069.1_g00017.1, Sme2.5_01069.1_g00018.1, Sme2.5_01073.1_g00002.1, Sme2.5_01073.1_g00012.1,
Sme2.5_01078.1_g00018.1, Sme2.5_01083.1_g00005.1, Sme2.5_01084.1_g00001.1, Sme2.5_01084.1_g00005.1, Sme2.5_01087.1_g00002.1, Sme2.5_01088.1_g00001.1, Sme2.5_01089.1_g00005.1, Sme2.5_01089.1_g00011.1, Sme2.5_01090.1_g00003.1, Sme2.5_01091.1_g00004.1, Sme2.5_01106.1_g00006.1, Sme2.5_01110.1_g00004.1, Sme2.5_01118.1_g00002.1, Sme2.5_01122.1_g00002.1, Sme2.5_01125.1_g00010.1, Sme2.5_01133.1_g00014.1, Sme2.5_01137.1_g00004.1, Sme2.5_01142.1_g00018.1, Sme2.5_01145.1_g00007.1, Sme2.5_01146.1_g00014.1, Sme2.5_01148.1_g00006.1, Sme2.5_01153.1_g00003.1, Sme2.5_01157.1_g00008.1, Sme2.5_01163.1_g00003.1, Sme2.5_01163.1_g00004.1,
Sme2.5_01163.1_g00006.1, Sme2.5_01169.1_g00004.1, Sme2.5_01171.1_g00005.1, Sme2.5_01173.1_g00008.1, Sme2.5_01173.1_g00012.1, Sme2.5_01176.1_g00004.1, Sme2.5_01178.1_g00002.1, Sme2.5_01186.1_g00006.1, Sme2.5_01194.1_g00010.1, Sme2.5_01194.1_g00011.1, Sme2.5_01195.1_g00008.1, Sme2.5_01196.1_g00013.1, Sme2.5_01199.1_g00005.1, Sme2.5_01202.1_g00001.1, Sme2.5_01215.1_g00008.1, Sme2.5_01220.1_g00001.1, Sme2.5_01223.1_g00006.1, Sme2.5_01223.1_g00013.1, Sme2.5_01225.1_g00008.1, Sme2.5_01226.1_g00006.1, Sme2.5_01239.1_g00002.1, Sme2.5_01240.1_g00007.1, Sme2.5_01241.1_g00012.1, Sme2.5_01260.1_g00006.1, Sme2.5_01263.1_g00010.1,
Sme2.5_01264.1_g00003.1, Sme2.5_01266.1_g00006.1, Sme2.5_01271.1_g00009.1, Sme2.5_01272.1_g00005.1, Sme2.5_01281.1_g00005.1, Sme2.5_01283.1_g00012.1, Sme2.5_01284.1_g00014.1, Sme2.5_01287.1_g00003.1, Sme2.5_01292.1_g00003.1, Sme2.5_01292.1_g00005.1, Sme2.5_01293.1_g00010.1, Sme2.5_01293.1_g00012.1, Sme2.5_01295.1_g00003.1, Sme2.5_01295.1_g00010.1, Sme2.5_01295.1_g00016.1, Sme2.5_01297.1_g00008.1, Sme2.5_01298.1_g00004.1, Sme2.5_01302.1_g00006.1, Sme2.5_01304.1_g00007.1, Sme2.5_01306.1_g00016.1, Sme2.5_01307.1_g00003.1, Sme2.5_01308.1_g00003.1, Sme2.5_01313.1_g00001.1, Sme2.5_01316.1_g00003.1, Sme2.5_01318.1_g00010.1,
Sme2.5_01320.1_g00003.1, Sme2.5_01333.1_g00009.1, Sme2.5_01335.1_g00008.1, Sme2.5_01342.1_g00007.1, Sme2.5_01342.1_g00009.1, Sme2.5_01344.1_g00001.1, Sme2.5_01352.1_g00016.1, Sme2.5_01357.1_g00007.1, Sme2.5_01361.1_g00008.1, Sme2.5_01364.1_g00001.1, Sme2.5_01364.1_g00006.1, Sme2.5_01368.1_g00004.1, Sme2.5_01374.1_g00004.1, Sme2.5_01375.1_g00004.1, Sme2.5_01378.1_g00002.1, Sme2.5_01381.1_g00010.1, Sme2.5_01393.1_g00007.1, Sme2.5_01404.1_g00007.1, Sme2.5_01413.1_g00001.1, Sme2.5_01415.1_g00003.1, Sme2.5_01421.1_g00002.1, Sme2.5_01421.1_g00009.1, Sme2.5_01423.1_g00003.1, Sme2.5_01427.1_g00003.1, Sme2.5_01427.1_g00007.1,
Sme2.5_01429.1_g00002.1, Sme2.5_01430.1_g00005.1, Sme2.5_01433.1_g00005.1, Sme2.5_01433.1_g00008.1, Sme2.5_01441.1_g00013.1, Sme2.5_01446.1_g00002.1, Sme2.5_01448.1_g00005.1, Sme2.5_01455.1_g00001.1, Sme2.5_01455.1_g00006.1, Sme2.5_01463.1_g00015.1, Sme2.5_01465.1_g00012.1, Sme2.5_01471.1_g00007.1, Sme2.5_01475.1_g00005.1, Sme2.5_01477.1_g00007.1, Sme2.5_01478.1_g00005.1, Sme2.5_01483.1_g00001.1, Sme2.5_01483.1_g00004.1, Sme2.5_01495.1_g00002.1, Sme2.5_01498.1_g00005.1, Sme2.5_01501.1_g00002.1, Sme2.5_01503.1_g00004.1, Sme2.5_01510.1_g00009.1, Sme2.5_01512.1_g00007.1, Sme2.5_01514.1_g00003.1, Sme2.5_01514.1_g00009.1,
Sme2.5_01515.1_g00004.1, Sme2.5_01516.1_g00009.1, Sme2.5_01519.1_g00001.1, Sme2.5_01520.1_g00008.1, Sme2.5_01523.1_g00011.1, Sme2.5_01536.1_g00008.1, Sme2.5_01544.1_g00003.1, Sme2.5_01547.1_g00003.1, Sme2.5_01556.1_g00002.1, Sme2.5_01557.1_g00010.1, Sme2.5_01565.1_g00007.1, Sme2.5_01566.1_g00004.1, Sme2.5_01569.1_g00001.1, Sme2.5_01573.1_g00014.1, Sme2.5_01573.1_g00018.1, Sme2.5_01574.1_g00003.1, Sme2.5_01580.1_g00005.1, Sme2.5_01583.1_g00005.1, Sme2.5_01585.1_g00001.1, Sme2.5_01594.1_g00007.1, Sme2.5_01596.1_g00007.1, Sme2.5_01599.1_g00001.1, Sme2.5_01599.1_g00003.1, Sme2.5_01610.1_g00012.1, Sme2.5_01616.1_g00013.1,
Sme2.5_01618.1_g00010.1, Sme2.5_01631.1_g00002.1, Sme2.5_01649.1_g00013.1, Sme2.5_01652.1_g00010.1, Sme2.5_01652.1_g00013.1, Sme2.5_01656.1_g00006.1, Sme2.5_01656.1_g00011.1, Sme2.5_01660.1_g00005.1, Sme2.5_01667.1_g00014.1, Sme2.5_01673.1_g00001.1, Sme2.5_01674.1_g00003.1, Sme2.5_01674.1_g00009.1, Sme2.5_01675.1_g00001.1, Sme2.5_01675.1_g00002.1, Sme2.5_01679.1_g00005.1, Sme2.5_01682.1_g00004.1, Sme2.5_01687.1_g00007.1, Sme2.5_01688.1_g00005.1, Sme2.5_01692.1_g00009.1, Sme2.5_01695.1_g00005.1, Sme2.5_01696.1_g00008.1, Sme2.5_01698.1_g00012.1, Sme2.5_01698.1_g00014.1, Sme2.5_01705.1_g00003.1, Sme2.5_01708.1_g00003.1,
Sme2.5_01710.1_g00010.1, Sme2.5_01715.1_g00006.1, Sme2.5_01715.1_g00007.1, Sme2.5_01717.1_g00007.1, Sme2.5_01721.1_g00001.1, Sme2.5_01725.1_g00001.1, Sme2.5_01726.1_g00007.1, Sme2.5_01726.1_g00008.1, Sme2.5_01727.1_g00007.1, Sme2.5_01730.1_g00012.1, Sme2.5_01737.1_g00009.1, Sme2.5_01741.1_g00020.1, Sme2.5_01741.1_g00021.1, Sme2.5_01746.1_g00003.1, Sme2.5_01748.1_g00006.1, Sme2.5_01749.1_g00007.1, Sme2.5_01769.1_g00003.1, Sme2.5_01786.1_g00006.1, Sme2.5_01787.1_g00002.1, Sme2.5_01787.1_g00006.1, Sme2.5_01793.1_g00010.1, Sme2.5_01796.1_g00007.1, Sme2.5_01801.1_g00012.1, Sme2.5_01803.1_g00006.1, Sme2.5_01805.1_g00006.1,
Sme2.5_01811.1_g00004.1, Sme2.5_01811.1_g00009.1, Sme2.5_01811.1_g00011.1, Sme2.5_01811.1_g00017.1, Sme2.5_01813.1_g00003.1, Sme2.5_01821.1_g00008.1, Sme2.5_01828.1_g00006.1, Sme2.5_01831.1_g00001.1, Sme2.5_01840.1_g00003.1, Sme2.5_01850.1_g00014.1, Sme2.5_01852.1_g00007.1, Sme2.5_01853.1_g00004.1, Sme2.5_01856.1_g00003.1, Sme2.5_01861.1_g00006.1, Sme2.5_01864.1_g00005.1, Sme2.5_01866.1_g00004.1, Sme2.5_01877.1_g00003.1, Sme2.5_01887.1_g00006.1, Sme2.5_01892.1_g00003.1, Sme2.5_01898.1_g00009.1, Sme2.5_01906.1_g00002.1, Sme2.5_01906.1_g00004.1, Sme2.5_01908.1_g00004.1, Sme2.5_01928.1_g00001.1, Sme2.5_01930.1_g00004.1,
Sme2.5_01930.1_g00006.1, Sme2.5_01948.1_g00007.1, Sme2.5_01950.1_g00017.1, Sme2.5_01973.1_g00005.1, Sme2.5_01978.1_g00005.1, Sme2.5_01991.1_g00007.1, Sme2.5_01993.1_g00006.1, Sme2.5_01997.1_g00007.1, Sme2.5_01999.1_g00011.1, Sme2.5_02001.1_g00008.1, Sme2.5_02004.1_g00003.1, Sme2.5_02007.1_g00002.1, Sme2.5_02007.1_g00011.1, Sme2.5_02023.1_g00002.1, Sme2.5_02024.1_g00004.1, Sme2.5_02025.1_g00007.1, Sme2.5_02030.1_g00004.1, Sme2.5_02030.1_g00010.1, Sme2.5_02040.1_g00008.1, Sme2.5_02041.1_g00007.1, Sme2.5_02046.1_g00011.1, Sme2.5_02059.1_g00002.1, Sme2.5_02072.1_g00007.1, Sme2.5_02076.1_g00002.1, Sme2.5_02076.1_g00004.1,
Sme2.5_02077.1_g00005.1, Sme2.5_02078.1_g00001.1, Sme2.5_02083.1_g00009.1, Sme2.5_02090.1_g00008.1, Sme2.5_02102.1_g00007.1, Sme2.5_02104.1_g00004.1, Sme2.5_02105.1_g00006.1, Sme2.5_02113.1_g00001.1, Sme2.5_02113.1_g00009.1, Sme2.5_02115.1_g00004.1, Sme2.5_02116.1_g00003.1, Sme2.5_02117.1_g00004.1, Sme2.5_02117.1_g00008.1, Sme2.5_02118.1_g00018.1, Sme2.5_02119.1_g00010.1, Sme2.5_02121.1_g00004.1, Sme2.5_02123.1_g00001.1, Sme2.5_02123.1_g00002.1, Sme2.5_02126.1_g00001.1, Sme2.5_02127.1_g00014.1, Sme2.5_02136.1_g00004.1, Sme2.5_02139.1_g00006.1, Sme2.5_02141.1_g00002.1, Sme2.5_02141.1_g00003.1, Sme2.5_02141.1_g00005.1,
Sme2.5_02148.1_g00006.1, Sme2.5_02151.1_g00001.1, Sme2.5_02156.1_g00003.1, Sme2.5_02159.1_g00011.1, Sme2.5_02162.1_g00008.1, Sme2.5_02171.1_g00009.1, Sme2.5_02175.1_g00007.1, Sme2.5_02183.1_g00006.1, Sme2.5_02187.1_g00002.1, Sme2.5_02194.1_g00006.1, Sme2.5_02196.1_g00001.1, Sme2.5_02196.1_g00002.1, Sme2.5_02196.1_g00007.1, Sme2.5_02197.1_g00008.1, Sme2.5_02201.1_g00004.1, Sme2.5_02204.1_g00001.1, Sme2.5_02206.1_g00003.1, Sme2.5_02209.1_g00006.1, Sme2.5_02212.1_g00001.1, Sme2.5_02220.1_g00001.1, Sme2.5_02225.1_g00006.1, Sme2.5_02227.1_g00009.1, Sme2.5_02228.1_g00008.1, Sme2.5_02230.1_g00001.1, Sme2.5_02233.1_g00010.1,
Sme2.5_02240.1_g00002.1, Sme2.5_02246.1_g00009.1, Sme2.5_02250.1_g00003.1, Sme2.5_02258.1_g00006.1, Sme2.5_02271.1_g00010.1, Sme2.5_02273.1_g00004.1, Sme2.5_02275.1_g00001.1, Sme2.5_02275.1_g00006.1, Sme2.5_02277.1_g00008.1, Sme2.5_02279.1_g00005.1, Sme2.5_02280.1_g00002.1, Sme2.5_02281.1_g00003.1, Sme2.5_02309.1_g00003.1, Sme2.5_02309.1_g00011.1, Sme2.5_02310.1_g00004.1, Sme2.5_02322.1_g00003.1, Sme2.5_02326.1_g00001.1, Sme2.5_02329.1_g00007.1, Sme2.5_02330.1_g00005.1, Sme2.5_02332.1_g00001.1, Sme2.5_02341.1_g00005.1, Sme2.5_02342.1_g00004.1, Sme2.5_02348.1_g00007.1, Sme2.5_02350.1_g00007.1, Sme2.5_02355.1_g00001.1,
Sme2.5_02358.1_g00007.1, Sme2.5_02364.1_g00008.1, Sme2.5_02369.1_g00007.1, Sme2.5_02370.1_g00006.1, Sme2.5_02372.1_g00003.1, Sme2.5_02373.1_g00002.1, Sme2.5_02373.1_g00006.1, Sme2.5_02377.1_g00006.1, Sme2.5_02398.1_g00002.1, Sme2.5_02398.1_g00008.1, Sme2.5_02404.1_g00004.1, Sme2.5_02404.1_g00006.1, Sme2.5_02406.1_g00009.1, Sme2.5_02407.1_g00006.1, Sme2.5_02418.1_g00005.1, Sme2.5_02421.1_g00008.1, Sme2.5_02435.1_g00007.1, Sme2.5_02441.1_g00001.1, Sme2.5_02445.1_g00005.1, Sme2.5_02445.1_g00007.1, Sme2.5_02446.1_g00006.1, Sme2.5_02451.1_g00002.1, Sme2.5_02456.1_g00004.1, Sme2.5_02461.1_g00001.1, Sme2.5_02471.1_g00008.1,
Sme2.5_02472.1_g00006.1, Sme2.5_02477.1_g00008.1, Sme2.5_02483.1_g00003.1, Sme2.5_02487.1_g00001.1, Sme2.5_02502.1_g00003.1, Sme2.5_02503.1_g00004.1, Sme2.5_02506.1_g00004.1, Sme2.5_02510.1_g00006.1, Sme2.5_02520.1_g00006.1, Sme2.5_02521.1_g00010.1, Sme2.5_02533.1_g00004.1, Sme2.5_02536.1_g00013.1, Sme2.5_02549.1_g00005.1, Sme2.5_02550.1_g00007.1, Sme2.5_02551.1_g00001.1, Sme2.5_02577.1_g00001.1, Sme2.5_02578.1_g00002.1, Sme2.5_02582.1_g00008.1, Sme2.5_02583.1_g00001.1, Sme2.5_02585.1_g00004.1, Sme2.5_02590.1_g00011.1, Sme2.5_02590.1_g00013.1, Sme2.5_02592.1_g00004.1, Sme2.5_02592.1_g00006.1, Sme2.5_02593.1_g00001.1,
Sme2.5_02600.1_g00007.1, Sme2.5_02602.1_g00005.1, Sme2.5_02607.1_g00004.1, Sme2.5_02611.1_g00001.1, Sme2.5_02613.1_g00005.1, Sme2.5_02613.1_g00006.1, Sme2.5_02615.1_g00002.1, Sme2.5_02621.1_g00011.1, Sme2.5_02645.1_g00003.1, Sme2.5_02649.1_g00003.1, Sme2.5_02658.1_g00002.1, Sme2.5_02661.1_g00003.1, Sme2.5_02663.1_g00002.1, Sme2.5_02664.1_g00003.1, Sme2.5_02671.1_g00007.1, Sme2.5_02675.1_g00004.1, Sme2.5_02676.1_g00008.1, Sme2.5_02677.1_g00010.1, Sme2.5_02680.1_g00002.1, Sme2.5_02686.1_g00005.1, Sme2.5_02687.1_g00003.1, Sme2.5_02695.1_g00002.1, Sme2.5_02698.1_g00002.1, Sme2.5_02702.1_g00006.1, Sme2.5_02706.1_g00002.1,
Sme2.5_02708.1_g00002.1, Sme2.5_02708.1_g00010.1, Sme2.5_02714.1_g00002.1, Sme2.5_02736.1_g00006.1, Sme2.5_02744.1_g00001.1, Sme2.5_02747.1_g00006.1, Sme2.5_02750.1_g00005.1, Sme2.5_02757.1_g00006.1, Sme2.5_02765.1_g00006.1, Sme2.5_02766.1_g00001.1, Sme2.5_02777.1_g00010.1, Sme2.5_02777.1_g00011.1, Sme2.5_02791.1_g00003.1, Sme2.5_02791.1_g00004.1, Sme2.5_02794.1_g00001.1, Sme2.5_02806.1_g00002.1, Sme2.5_02808.1_g00005.1, Sme2.5_02811.1_g00011.1, Sme2.5_02815.1_g00001.1, Sme2.5_02823.1_g00003.1, Sme2.5_02827.1_g00004.1, Sme2.5_02829.1_g00005.1, Sme2.5_02837.1_g00004.1, Sme2.5_02839.1_g00001.1, Sme2.5_02846.1_g00002.1,
Sme2.5_02846.1_g00003.1, Sme2.5_02847.1_g00003.1, Sme2.5_02861.1_g00001.1, Sme2.5_02868.1_g00001.1, Sme2.5_02869.1_g00003.1, Sme2.5_02874.1_g00003.1, Sme2.5_02877.1_g00002.1, Sme2.5_02878.1_g00002.1, Sme2.5_02878.1_g00008.1, Sme2.5_02883.1_g00005.1, Sme2.5_02893.1_g00010.1, Sme2.5_02896.1_g00006.1, Sme2.5_02899.1_g00003.1, Sme2.5_02902.1_g00001.1, Sme2.5_02923.1_g00006.1, Sme2.5_02924.1_g00006.1, Sme2.5_02924.1_g00008.1, Sme2.5_02928.1_g00003.1, Sme2.5_02932.1_g00002.1, Sme2.5_02938.1_g00006.1, Sme2.5_02947.1_g00001.1, Sme2.5_02951.1_g00007.1, Sme2.5_02954.1_g00004.1, Sme2.5_02961.1_g00001.1, Sme2.5_02962.1_g00005.1,
Sme2.5_02962.1_g00006.1, Sme2.5_02968.1_g00005.1, Sme2.5_02973.1_g00012.1, Sme2.5_02982.1_g00001.1, Sme2.5_02991.1_g00007.1, Sme2.5_03001.1_g00004.1, Sme2.5_03001.1_g00005.1, Sme2.5_03004.1_g00005.1, Sme2.5_03008.1_g00007.1, Sme2.5_03012.1_g00006.1, Sme2.5_03014.1_g00009.1, Sme2.5_03017.1_g00006.1, Sme2.5_03018.1_g00008.1, Sme2.5_03023.1_g00002.1, Sme2.5_03023.1_g00007.1, Sme2.5_03026.1_g00007.1, Sme2.5_03027.1_g00001.1, Sme2.5_03043.1_g00001.1, Sme2.5_03045.1_g00001.1, Sme2.5_03048.1_g00002.1, Sme2.5_03054.1_g00004.1, Sme2.5_03064.1_g00004.1, Sme2.5_03073.1_g00012.1, Sme2.5_03075.1_g00011.1, Sme2.5_03078.1_g00007.1,
Sme2.5_03090.1_g00001.1, Sme2.5_03091.1_g00007.1, Sme2.5_03091.1_g00010.1, Sme2.5_03117.1_g00005.1, Sme2.5_03118.1_g00004.1, Sme2.5_03120.1_g00004.1, Sme2.5_03126.1_g00004.1, Sme2.5_03129.1_g00010.1, Sme2.5_03129.1_g00012.1, Sme2.5_03139.1_g00001.1, Sme2.5_03140.1_g00006.1, Sme2.5_03141.1_g00013.1, Sme2.5_03143.1_g00004.1, Sme2.5_03153.1_g00001.1, Sme2.5_03153.1_g00006.1, Sme2.5_03162.1_g00001.1, Sme2.5_03171.1_g00011.1, Sme2.5_03180.1_g00003.1, Sme2.5_03181.1_g00004.1, Sme2.5_03184.1_g00002.1, Sme2.5_03185.1_g00005.1, Sme2.5_03199.1_g00006.1, Sme2.5_03201.1_g00005.1, Sme2.5_03201.1_g00006.1, Sme2.5_03207.1_g00001.1,
Sme2.5_03214.1_g00014.1, Sme2.5_03224.1_g00007.1, Sme2.5_03242.1_g00003.1, Sme2.5_03242.1_g00008.1, Sme2.5_03246.1_g00003.1, Sme2.5_03249.1_g00004.1, Sme2.5_03257.1_g00001.1, Sme2.5_03259.1_g00001.1, Sme2.5_03266.1_g00005.1, Sme2.5_03268.1_g00005.1, Sme2.5_03288.1_g00003.1, Sme2.5_03296.1_g00005.1, Sme2.5_03297.1_g00001.1, Sme2.5_03297.1_g00002.1, Sme2.5_03299.1_g00004.1, Sme2.5_03305.1_g00003.1, Sme2.5_03309.1_g00005.1, Sme2.5_03314.1_g00009.1, Sme2.5_03321.1_g00011.1, Sme2.5_03336.1_g00008.1, Sme2.5_03344.1_g00001.1, Sme2.5_03344.1_g00002.1, Sme2.5_03351.1_g00006.1, Sme2.5_03356.1_g00005.1, Sme2.5_03362.1_g00003.1,
Sme2.5_03362.1_g00004.1, Sme2.5_03373.1_g00002.1, Sme2.5_03384.1_g00001.1, Sme2.5_03391.1_g00005.1, Sme2.5_03391.1_g00006.1, Sme2.5_03404.1_g00006.1, Sme2.5_03408.1_g00004.1, Sme2.5_03411.1_g00006.1, Sme2.5_03412.1_g00009.1, Sme2.5_03419.1_g00004.1, Sme2.5_03427.1_g00002.1, Sme2.5_03431.1_g00003.1, Sme2.5_03435.1_g00003.1, Sme2.5_03441.1_g00001.1, Sme2.5_03443.1_g00010.1, Sme2.5_03444.1_g00006.1, Sme2.5_03451.1_g00002.1, Sme2.5_03453.1_g00005.1, Sme2.5_03462.1_g00002.1, Sme2.5_03463.1_g00004.1, Sme2.5_03466.1_g00003.1, Sme2.5_03467.1_g00003.1, Sme2.5_03467.1_g00006.1, Sme2.5_03468.1_g00006.1, Sme2.5_03475.1_g00009.1
